Nicotinate and nicotinamide metabolism in Fusarium fujikuroi
Subsystem of Fusarium_fujikuroi_gca_900096505.version_1-O--86.3471133838301 (zoey-rw/soil_microbe_GEMs), a genome-scale metabolic model of Fusarium fujikuroi. It holds 3 reactions and 1 gene.
The model file names no subsystems; reactions are grouped by the subsystem or pathway that their identifiers have in BiGG, VMH, KEGG or MetaCyc, so a group may be only a fragment of its pathway.

reaction | equation | compartment | EC | gene rule | PMID
N-Ribosylnicotinamide:orthophosphate ribosyltransferase (2.4.2.1) | phosphate + N-ribosylnicotinamide ⇌ H+ + nicotinamide + alpha-D-ribose 1-phosphate(2-) | cytosol | 2.4.2.1 | - | -
Nicotinate D-ribonucleoside:orthophosphate ribosyltransferase (2.4.2.1) | H+ + nicotinate + alpha-D-ribose 1-phosphate(2-) ⇌ D-ribosylnicotinate + phosphate | cytosol | 2.4.2.1 | - | -
nicotinate D-ribonucleoside ribohydrolase (3.2.2.3) | H2O + D-ribosylnicotinate ⇌ H+ + nicotinate + D-ribose | cytosol | 3.2.2.3 | SCV31617 | -